L-phenylalanine degradation in Noviluteimonas gilva

Class: Amino-acid degradation. Proteins placed by automatic annotation (unreviewed entries).

Sub-pathway: acetoacetate and fumarate from L-phenylalanine
Step 1 of 6: phenylalanine 4-monooxygenase (EC 1.14.16.1). Genes: GN331_02885 (A0A7C9LW10)
  (6R)-L-erythro-5,6,7,8-tetrahydrobiopterin + L-phenylalanine + O2 = (4aS,6R)-4a-hydroxy-L-erythro-5,6,7,8-tetrahydrobiopterin + L-tyrosine [RHEA:20273]
Step 4 of 6: homogentisate 1,2-dioxygenase (EC 1.13.11.5). Genes: hmgA (GN331_05430, A0A7C9MLN2)
  homogentisate + O2 = 4-maleylacetoacetate + H(+) [RHEA:15449]
